Pathway: Phosphotransferase system (PTS) - Pseudomonas tolaasii
KEGG pathway ptol02060
Organism: Pseudomonas tolaasii (Prokaryotes > Bacteria > other Gammaproteobacteria > Pseudomonas)
Genes are placed on KEGG's reference pathway by orthology. The organism may not use every step.
Only part of this genome's gene assignments is listed here.
Class: Environmental Information Processing > Membrane transport

Interactions and regulation (reference wiring, genes placed by orthology)
  Key: -> activation, -| inhibition, => induced expression, =| repressed expression, --- binding, -+- dissociation, ..> indirect effect, -/- lost interaction, ... state change.
  pfkB is linked to beta-D-Fructose 1,6-bisphosphate (relation type not given)
  Nitrogen is linked to ptsN (relation type not given)
  alpha,alpha-Trehalose is linked to treP (relation type not given)
  treP is linked to alpha,alpha'-Trehalose 6-phosphate (relation type not given)
  Cellobiose/Chitobiose is linked to I7845_12650 [celB] (relation type not given)
  I7845_12650 [celB] is linked to N,N'-Diacetylchitobiose 6'-phosphate/6-Phospho-beta-D-glucosyl-(1,4)-D-glucose (relation type not given)

Genes
  pfkB (I7845_04165): 1-phosphofructokinase [K00882; EC 2.7.1.56]
  I7845_12650: PTS sugar transporter subunit IIC/EAL domain-containing protein [K02761]
  ptsN (I7845_04540): nitrogen PTS system EIIA component [K02806; EC 2.7.1.-]
  treP (I7845_23705): PTS system trehalose-specific EIIBC component [K02819; EC 2.7.1.201]
  ptsP (I7845_27430): phosphotransferase system, enzyme I, PtsP [K08484; EC 2.7.3.9]
  ptsP (I7845_04160): multiphosphoryl transfer protein [K23993; EC 2.7.3.9, 2.7.1.202]
  ptsP (I7845_23650): multiphosphoryl transfer protein [K23993; EC 2.7.3.9, 2.7.1.202]
  ptsP (I7845_23690): multiphosphoryl transfer protein [K23993; EC 2.7.3.9, 2.7.1.202]
